Isopentenyl diphosphate biosynthesis via DXP pathway in Algoriphagus machipongonensis

Class: Isoprenoid biosynthesis. Proteins placed by automatic annotation (unreviewed entries).

Sub-pathway: isopentenyl diphosphate from 1-deoxy-D-xylulose 5-phosphate
Step 1 of 6: 1-deoxy-D-xylulose-5-phosphate reductoisomerase (EC 1.1.1.267). Genes: dxr (ALPR1_18143, A3HWL0)
  2-C-methyl-D-erythritol 4-phosphate + NADP(+) = 1-deoxy-D-xylulose 5-phosphate + NADPH + H(+) [RHEA:13717]
Step 2 of 6: 2-C-methyl-D-erythritol 4-phosphate cytidylyltransferase (EC 2.7.7.60). Genes: ispD (ALPR1_18688, A3HWW9)
  2-C-methyl-D-erythritol 4-phosphate + CTP + H(+) = 4-CDP-2-C-methyl-D-erythritol + diphosphate [RHEA:13429]
Step 3 of 6: 4-(cytidine 5'-diphospho)-2-C-methyl-D-erythritol kinase (EC 2.7.1.148). Genes: ispE (ALPR1_04808, A3I2D0)
  4-CDP-2-C-methyl-D-erythritol + ATP = 4-CDP-2-C-methyl-D-erythritol 2-phosphate + ADP + H(+) [RHEA:18437]
Step 4 of 6: 2-C-methyl-D-erythritol 2,4-cyclodiphosphate synthase (EC 4.6.1.12). Genes: ispF (ALPR1_04110, A3HW75)
  4-CDP-2-C-methyl-D-erythritol 2-phosphate = 2-C-methyl-D-erythritol 2,4-cyclic diphosphate + CMP [RHEA:23864]
Step 5 of 6: (E)-4-hydroxy-3-methylbut-2-enyl-diphosphate synthase (flavodoxin) (EC 1.17.7.3); (E)-4-hydroxy-3-methylbut-2-enyl-diphosphate synthase (ferredoxin) (EC 1.17.7.1). Genes: ispG (ALPR1_06675, A3HZA1)
  (2E)-4-hydroxy-3-methylbut-2-enyl diphosphate + oxidized [flavodoxin] + H2O + 2 H(+) = 2-C-methyl-D-erythritol 2,4-cyclic diphosphate + reduced [flavodoxin] [RHEA:43604]
  (2E)-4-hydroxy-3-methylbut-2-enyl diphosphate + 2 oxidized [2Fe-2S]-[ferredoxin] + H2O = 2-C-methyl-D-erythritol 2,4-cyclic diphosphate + 2 reduced [2Fe-2S]-[ferredoxin] + H(+) [RHEA:26119]
Step 6 of 6: 4-hydroxy-3-methylbut-2-enyl diphosphate reductase (EC 1.17.7.4). Genes: ispH (ALPR1_00735, A3HUA0), ispH (ALPR1_04708, A3I2B0)
  isopentenyl diphosphate + 2 oxidized [2Fe-2S]-[ferredoxin] + H2O = (2E)-4-hydroxy-3-methylbut-2-enyl diphosphate + 2 reduced [2Fe-2S]-[ferredoxin] + 2 H(+) [RHEA:24488]
  dimethylallyl diphosphate + 2 oxidized [2Fe-2S]-[ferredoxin] + H2O = (2E)-4-hydroxy-3-methylbut-2-enyl diphosphate + 2 reduced [2Fe-2S]-[ferredoxin] + 2 H(+) [RHEA:24825]
